One subsystem of Hypericibacter-adhaerens (paromita98/RECONSTRUCTION-OF-GENOME-SCALE-METABOLIC-MODEL), a genome-scale metabolic model of Hypericibacter adhaerens: 6 reactions and 4 genes.

reaction | equation | compartment | EC | gene rule | PMID
Glycolate:NAD+ oxidoreductase | NAD + Glycolate -> H+ + Glyoxalate + NADH | cytosol | 1.1.1.26 | NZ_CP042582_1_5851118_5852059 | -
L-Serine:glyoxylate aminotransferase | Glyoxalate + L-Serine <-> Glycine + Hydroxypyruvate | cytosol | 2.6.1.45 | - | -
5,10-Methylenetetrahydrofolate:glycine hydroxymethyltransferase | H2O + Glycine + 5-10-Methylenetetrahydrofolate <-> L-Serine + Tetrahydrofolate | cytosol | 2.1.2.1 | NZ_CP042582_1_3033557_3032289 | -
5,10-methylenetetrahydromethanopterin:glycine hydroxymethyltransferase | L-Serine + H4MPT -> H2O + Glycine + 5,10-Methylenetetrahydromethanopterin | cytosol | 2.1.2.1 | NZ_CP042582_1_3033557_3032289 | -
D-Glycerate:NAD+ 2-oxidoreductase | NAD + Glycerate <-> H+ + NADH + Hydroxypyruvate | cytosol | 1.1.1.26 | NZ_CP042582_1_513256_512321 | -
ATP:(R)-glycerate 2-phosphotransferase | ATP + Glycerate -> H+ + ADP + 2-Phospho-D-glycerate | cytosol | 2.7.1.165 | NZ_CP042582_1_4464537_4465775 | -

Subsystem: photorespiration